EMBL GEMs Mobilicoccus pelagius NBRC 104925: genome-scale metabolic model of Mobilicoccus pelagius NBRC 104925
Built automatically with CarveMe from the RefSeq genome (Machado et al. 2018, PMID 30192979).

The model has 1502 reactions, 1080 metabolites and 719 genes. Metabolites by compartment: cytosol 736, periplasm 188, extracellular space 156.
The model file names no subsystems; reactions are grouped by the subsystem or pathway that their identifiers have in BiGG, VMH, KEGG or MetaCyc, so a group may be only a fragment of its pathway.

Subsystems (reactions, genes):
- Exchange and demand reactions: 156, 0
- Transport, Inner Membrane: 121, 55
- Cofactor and Prosthetic Group Biosynthesis: 113, 93
- Cell Envelope Biosynthesis: 94, 42
- Transport: 82, 61
- Transport, Outer Membrane Porin: 80, 3
- Alternate Carbon Metabolism: 71, 66
- Glycerophospholipid metabolism: 68, 13
- Nucleotide Salvage Pathway: 68, 45
- Membrane Lipid Metabolism: 52, 21
- Transport, extracellular: 47, 38
- Inorganic Ion Transport and Metabolism: 37, 14
- Murein Recycling: 28, 11
- Arginine and proline metabolism: 25, 22
- Glycolysis / Gluconeogenesis: 24, 27
- Valine, leucine, and isoleucine metabolism: 20, 12
- Purine and Pyrimidine Biosynthesis: 20, 21
- Tyrosine, Tryptophan, and Phenylalanine Metabolism: 19, 19
- Reactions with no subsystem: 18, 8
- Oxidative Phosphorylation: 16, 26
- Methionine Metabolism: 15, 14
- Histidine metabolism: 14, 16
- Folate Metabolism: 13, 10
- Threonine and Lysine Metabolism: 13, 17
- Glycine and Serine Metabolism: 11, 12
- Murein Biosynthesis: 11, 4
- Transport, Outer Membrane: 10, 2
- Alanine and Aspartate Metabolism: 10, 12
- Cysteine Metabolism: 9, 14
- Membrane Metabolism: 9, 1
- PHAs Metabolism: 8, 1
- Citric Acid Cycle: 8, 12
- Pentose phosphate pathway: 8, 7
- 4 hydroxyphenylacetate catabolism: 7, 3
- Vitamins and Cofactor Biosynthesis: 7, 4
- Lysine metabolism: 6, 4
- Carbohydrates and related molecules: 6, 3
- Nitrogen metabolism: 6, 5
- Glutamate metabolism: 6, 7
- Anaplerotic Reactions: 6, 6
- Aromatic Compounds Degradation, B Ketoadipate pathway: 5, 2
- Lipids: 5, 3
- Pyruvate metabolism: 5, 5
- TCA cycle: 5, 4
- Polyprenyl Metabolism: 5, 2
- Fatty Acid Metabolism: 5, 2
- Valine, leucine and isoleucine degradation: 5, 2
- Central Metabolism: 5, 12
- Tyrosine metabolism: 4, 1
- Amino Acid Metabolism: 4, 6
- Redox Metabolism: 4, 7
- Methylglyoxal Metabolism: 4, 5
- Aromatic Compound degradation: 4, 1
- Glycine, serine, alanine, and threonine metabolism: 4, 3
- Aromatic Acid Breakdown: 3, 5
- Fatty Acid Degradation: 3, 6
- Propanoate metabolism: 3, 6
- Nucleotide Metabolism: 3, 3
- Fatty acid activation: 3, 5
- Galactose metabolism: 3, 1
- Amino acids and related molecules: 3, 2
- Glyoxylate Metabolism: 3, 3
- Sulfur metabolism: 3, 1
- Purine synthesis: 2, 1
- Thiamine metabolism: 2, 2
- Coenzymes and prosthetic groups: 2, 2
- Glycerolipid metabolism: 2, 2
- Glycine, serine and threonine metabolism: 2, 2
- Purine metabolism: 2, 1
- Folate biosynthesis: 2, 1
- Riboflavin metabolism: 2, 2
- Fatty acid synthesis: 2, 0
- Respiratory chain: 2, 3
- Glutathione metabolism: 2, 2
- Starch and sucrose metabolism: 2, 3
- Sugar Metabolism: 2, 2
- Membrane bioenergetics: 2, 1
- Biomass and maintenance functions: 2, 3
- Gluconeogenesis: 2, 3
- Respiration: 2, 1
- Cofactor Metabolism: 2, 2
- Benzoate degradation: 1, 2
- Aminosugars metabolism: 1, 1
- IMP Biosynthesis: 1, 3
- Ubiquinone Biosynthesis: 1, 1
- ATP-driven transport: 1, 3
- Alternate Carbon and Nitrogen source, Amines and Polyamines Metabolism: 1, 1
- Cellulose Metabolism: 1, 0
- Other Amino Acid Metabolism: 1, 1
- Pyrimidine metabolism: 1, 1
- One carbon pool by folate: 1, 1
- Glyoxylate and dicarboxylate metabolism: 1, 3
- Butanoate metabolism: 1, 1
- Terpenoid backbone biosynthesis: 1, 1
- Channel-type facilitator: 1, 3
- Laminarine Metabolism: 1, 1
- Wood Ljungadhl Pathway: 1, 0
- NAD Metabolism: 1, 2
- Nicotinate and nicotinamide metabolism: 1, 1
- Other: 1, 0
- CoA Biosynthesis: 1, 1
- Vitamin B6 metabolism: 1, 1
- Pyridoxine Metabolism: 1, 1
- Raffinose Metabolism: 1, 1
- Alternate Carbon source: 1, 1
- Nucleotides: 1, 2
- Alanine, aspartate and glutamate metabolism: 1, 0
- Oxidoreduction of electron transfer metabolites: 1, 1
- SUC transport: 1, 0
- Lipopolysaccharide biosynthesis: 1, 1
- Cofactor and Prosthetic Group Metabolism: 1, 3
- Nucleotide interconversion: 1, 0
- Tryptophan metabolism: 1, 2
- Aminosugar metabolism: 1, 2

Biomass reaction Biomass reaction: 0.000215957 10-Formyltetrahydrofolate + 0.497466 L-Alanine + 0.000215957 S-Adenosyl-L-methionine + 0.286451 L-Arginine + 0.233442 L-Asparagine + 0.233442 L-Aspartate + 52.4155 ATP + 0.00504062 Calcium + 0.00504062 Chloride + 0.000557809 Coenzyme A + 9.68419e-05 Co2+ + 0.129292 CTP + 0.000686609 Cu2+ + 0.0886878 L-Cysteine + 0.0253397 DATP + 0.0261638 DCTP + 0.0261638 DGTP + 0.0253397 DTTP + 0.000215957 Flavin adenine dinucleotide oxidized + 0.00650293 Fe2+ + 0.00756142 Fe3+ + 0.254849 L-Glutamine + 0.254849 L-Glutamate + 0.59329 Glycine + 0.208303 GTP + 47.0666 H2O + 0.0917461 L-Histidine + 0.281354 L-Isoleucine + 0.189029 Potassium + 0.436303 L-Leucine + 0.332324 L-Lysine + 0.148832 L-Methionine + 0.00840103 Magnesium + 0.000215957 5,10-Methylenetetrahydrofolate + 0.000669178 Mn2+ + 9.68419e-05 Menaquinol 8 + 0.00177318 Nicotinamide adenine dinucleotide + 0.000432883 Nicotinamide adenine dinucleotide phosphate + 0.179414 L-Phenylalanine + 0.214074 L-Proline + 0.000215957 Pyridoxal 5'-phosphate + 0.000215957 Riboflavin + 0.208977 L-Serine + 0.004201 Sulfate + 0.000215957 5,6,7,8-Tetrahydrofolate + 0.000215957 Thiamine diphosphate + 0.245675 L-Threonine + 0.0550478 L-Tryptophan + 0.133541 L-Tyrosine + 0.0968419 Undecaprenyl-diphospho-N-acetylmuramoyl-(N-acetylglucosamine)-L-ala-D-glu-meso-2,6-diaminopimeloyl-D-ala-D-ala + 0.139553 UTP + 0.409798 L-Valine + 0.000330231 Zinc => 52.2462 ADP + 52.2462 H+ + 52.242 Phosphate + 0.749462 Diphosphate